Glycine cleavage in Pseudolysobacter antarcticus AQ6-296

Genome GCF_004168365.1 (Gammaproteobacteria); 5 of 5 orthologous groups present.

- GcvP1, Glycine cleavage system protein P (pyridoxal-binding), N-terminal domain (COG0403; EC 1.4.4.2): ELE36_RS03365 (WP_129831749.1, 451 aa)
  N(6)-[(R)-lipoyl]-L-lysyl-[glycine-cleavage complex H protein] + glycine + H(+) = N(6)-[(R)-S(8)-aminomethyldihydrolipoyl]-L-lysyl-[glycine-cleavage complex H protein] + CO2
- GcvP2, Glycine cleavage system protein P (pyridoxal-binding), C-terminal domain (COG1003; EC 1.4.4.2): ELE36_RS05770 (WP_129832169.1, 488 aa)
  N(6)-[(R)-lipoyl]-L-lysyl-[glycine-cleavage complex H protein] + glycine + H(+) = N(6)-[(R)-S(8)-aminomethyldihydrolipoyl]-L-lysyl-[glycine-cleavage complex H protein] + CO2
- GcvT, Glycine cleavage system protein T (aminomethyltransferase) (COG0404; EC 2.1.2.10): ELE36_RS03355 (WP_129831747.1, 361 aa)
  N(6)-[(R)-S(8)-aminomethyldihydrolipoyl]-L-lysyl-[protein] + (6S)-5,6,7,8-tetrahydrofolate = N(6)-[(R)-dihydrolipoyl]-L-lysyl-[protein] + (6R)-5,10-methylene-5,6,7,8-tetrahydrofolate + NH4(+)
- GcvH, Glycine cleavage system protein H (lipoate-binding) (COG0509): ELE36_RS03360 (WP_129831748.1, 132 aa)
- Lpd, Dihydrolipoyl dehydrogenase (COG1249; EC 1.8.1.4): ELE36_RS06685 (WP_129832332.1, 502 aa), ELE36_RS08905 (WP_129832733.1, 474 aa), ELE36_RS11640 (WP_129833470.1, 455 aa), ELE36_RS17780 (WP_129835676.1, 602 aa)
  N(6)-[(R)-dihydrolipoyl]-L-lysyl-[protein] + NAD(+) = N(6)-[(R)-lipoyl]-L-lysyl-[protein] + NADH + H(+)
